Organism: Chlorella sorokiniana. Proteins placed by automatic annotation (unreviewed entries).

Member: gluconokinase (EC 2.7.1.12). Genes: C2E21_8362 (A0A2P6TF23)
  D-gluconate + ATP = 6-phospho-D-gluconate + ADP + H(+) [RHEA:19433]

Pathway: D-gluconate degradation (carbohydrate acid metabolism) in Chlorella sorokiniana.
